MapMan bin: RNA biosynthesis > RNA polymerase II-dependent transcription > transcription elongation > regulatory protein (MINIYO)
Species: Lupinus albus
Database: MapMan bin assignment (PLAZA 5.0)
Identifier: 15.3.5.5
Parent bin: RNA biosynthesis > RNA polymerase II-dependent transcription > transcription elongation

Genes assigned to this bin (1):
- Lalb_Chr17g0341361
